L-homocysteine biosynthesis in Thermosipho africanus TCF52B

Class: Amino-acid biosynthesis. Proteins placed by automatic annotation (unreviewed entries).

Sub-pathway: L-homocysteine from S-adenosyl-L-homocysteine
Step 1 of 1: adenosylhomocysteinase (EC 3.13.2.1). Genes: ahcY (THA_99, B7IEU3)
  S-adenosyl-L-homocysteine + H2O = L-homocysteine + adenosine [RHEA:21708]
